# Protein biosynthesis > ribosome biogenesis > rRNA biosynthesis > rRNA transcription

Organism: Selaginella moellendorffii
Source: MapMan bin assignment (PLAZA 5.0)

Protein biosynthesis > ribosome biogenesis > rRNA biosynthesis > rRNA transcription > rDNA chromatin transcription factor (NCL) (1):
- SMO228G0128

Protein biosynthesis > ribosome biogenesis > rRNA biosynthesis > rRNA transcription > rDNA transcriptional regulator (NOF1) (2):
- SMO174G0270
- SMO296G0020

Protein biosynthesis > ribosome biogenesis > rRNA biosynthesis > rRNA transcription > rDNA transcriptional regulator (MAS2) (2):
- SMO231G0049
- SMO351G0411

Identifier: 17.1.1.1
Parent bin: Protein biosynthesis > ribosome biogenesis > rRNA biosynthesis
Child terms with annotated genes: Protein biosynthesis > ribosome biogenesis > rRNA biosynthesis > rRNA transcription > rDNA chromatin transcription factor (NCL) (1); Protein biosynthesis > ribosome biogenesis > rRNA biosynthesis > rRNA transcription > rDNA transcriptional regulator (NOF1) (2); Protein biosynthesis > ribosome biogenesis > rRNA biosynthesis > rRNA transcription > rDNA transcriptional regulator (MAS2) (2)
